AGORA2 Lactobacillus gasseri ERR1204024: Pentose phosphate pathway
Organism: Lactobacillus gasseri ERR1204024
15 reactions and 14 genes.
Reactions are grouped by the subsystem they have in other AGORA2 strains.

1. Deoxyribokinase, EC 2.7.1.15
   ATP + 2-deoxy-D-ribose => 2-deoxy-D-ribose 5-phosphate(2-) + ADP + H+  (cytoplasm)
   Genes: ERR1204024.contigs.RAST.CDS.1022

2. 2-Deoxy-D-ribose-5-phosphate acetaldehyde-lyase, EC 4.1.2.4
   2-deoxy-D-ribose 5-phosphate(2-) <=> Acetaldehyde + Glyceraldehyde 3-phosphate  (cytoplasm)
   Genes: ERR1204024.contigs.RAST.CDS.368

3. beta-D-Glucose-6-phosphateNADP+ 1-oxoreductase, EC 1.1.1.49
   beta-D-glucose 6-phosphate + NADP+ <=> 6-phospho-D-glucono-1,5-lactone + H+ + NADPH  (cytoplasm)
   Genes: ERR1204024.contigs.RAST.CDS.153

4. 6-Phosphogluconolactonase, EC 3.1.1.31
   6-phospho-D-glucono-1,5-lactone + H2O => 6-Phospho-D-gluconate + H+  (cytoplasm)
   Genes: ERR1204024.contigs.RAST.CDS.283

5. Phosphogluconate Dehydrogenase, EC 1.1.1.351, 1.1.1.44
   6-Phospho-D-gluconate + NADP+ => CO2 + NADPH + D-ribulose 5-phosphate(2-)  (cytoplasm)
   Genes: ERR1204024.contigs.RAST.CDS.1571

6. Ribulose 5-Phosphate 3-Epimerase, EC 5.1.3.1
   D-ribulose 5-phosphate(2-) <=> D-xylulose 5-phosphate(2-)  (cytoplasm)
   Genes: ERR1204024.contigs.RAST.CDS.1164

7. D-Xylulose 5-phosphate D-glyceraldehyde-3-phosphate-lyase, EC 4.1.2.22
   phosphate + D-xylulose 5-phosphate(2-) => Acetyl phosphate + Glyceraldehyde 3-phosphate + H2O  (cytoplasm)
   Genes: ERR1204024.contigs.RAST.CDS.1029

8. Ribose-5-Phosphate Isomerase, EC 5.3.1.6
   alpha-D-Ribose 5-phosphate <=> D-ribulose 5-phosphate(2-)  (cytoplasm)
   Genes: ERR1204024.contigs.RAST.CDS.581 or ERR1204024.contigs.RAST.CDS.1023

9. phosphogluconate dehydrogenase, NAD-dependent
   6-Phospho-D-gluconate + NAD+ => CO2 + NADH + D-ribulose 5-phosphate(2-)  (cytoplasm)
   Genes: ERR1204024.contigs.RAST.CDS.1571

10. glucose 6-phosphate dehydrogenase
   D-Glucose 6-phosphate + NADP+ => 6-phospho-D-glucono-1,5-lactone + H+ + NADPH  (cytoplasm)
   Genes: ERR1204024.contigs.RAST.CDS.153

11. gluconokinase, EC 2.7.1.12
   ATP + D-gluconate => 6-Phospho-D-gluconate + ADP + H+  (cytoplasm)
   Genes: ERR1204024.contigs.RAST.CDS.1916

12. ATPSedoheptulose 7-phosphate 1-phosphotransferase, EC 2.7.1.11
   ATP + Sedoheptulose 7-phosphate => ADP + H+ + Sedoheptulose 1,7-bisphosphate  (cytoplasm)
   Genes: ERR1204024.contigs.RAST.CDS.899

13. Sedoheptulose 1,7-bisphosphate D-glyceraldehyde-3-phosphate-lyase, EC 4.1.2.13
   Sedoheptulose 1,7-bisphosphate <=> Dihydroxyacetone phosphate + D-Erythrose 4-phosphate  (cytoplasm)
   Genes: ERR1204024.contigs.RAST.CDS.134

14. Ribokinase, EC 2.7.1.15
   ATP + D-ribose => ADP + H+ + alpha-D-Ribose 5-phosphate  (cytoplasm)
   Genes: ERR1204024.contigs.RAST.CDS.1022

15. Phosphoribosylpyrophosphate Synthetase, EC 2.7.6.1
   ATP + alpha-D-Ribose 5-phosphate <=> AMP + H+ + 5-Phospho-alpha-D-ribose 1-diphosphate  (cytoplasm)
   Genes: ERR1204024.contigs.RAST.CDS.1788 or ERR1204024.contigs.RAST.CDS.1674

Genes: ERR1204024.contigs.RAST.CDS.1022, ERR1204024.contigs.RAST.CDS.368, ERR1204024.contigs.RAST.CDS.134, ERR1204024.contigs.RAST.CDS.153, ERR1204024.contigs.RAST.CDS.1571, ERR1204024.contigs.RAST.CDS.1916, ERR1204024.contigs.RAST.CDS.899, ERR1204024.contigs.RAST.CDS.283, ERR1204024.contigs.RAST.CDS.1788, ERR1204024.contigs.RAST.CDS.1674, ERR1204024.contigs.RAST.CDS.1164, ERR1204024.contigs.RAST.CDS.581, ERR1204024.contigs.RAST.CDS.1023, ERR1204024.contigs.RAST.CDS.1029